Thiamine biosynthesis in Candidatus Eisenbacteria bacterium

Genome GCA_020349905.1 (Other_Bacteria); 3 of 11 orthologous groups present.

- ThiC, 4-amino-2-methyl-5-hydroxymethylpyrimidine (HMP) synthase ThiC (COG0422; EC 4.1.99.17): JSW03_00135 (UCF78722.1, 429 aa)
- ThiL, Thiamine monophosphate kinase (COG0611; EC 2.7.4.16): JSW03_10680 (UCF78525.1, 377 aa)
- ThiR, Thiamin biosynthesis enzyme, contains thiamin monophosphate synthase domain (COG1992): JSW03_07395 (UCF77930.1, 202 aa)
Not found in this genome: ThiD (COG0351), ThiS (COG2104), ThiE (COG0352), ThiI (COG0301), ThiG (COG2022), ThiH (COG1060), ThiM (COG2145), ThiN (COG1564)
